A KEGG organism pathway
Organism: Giardia lamblia (Eukaryotes > Protists > Metamonada > Diplomonads)
Derived from the reference map by orthology, which does not show that the pathway is active here.

Reactions:
L-Tyrosine => L-Tyrosyl-tRNA(Tyr). ATP + L-Tyrosine + tRNA(Tyr) <=> AMP + Diphosphate + L-Tyrosyl-tRNA(Tyr) (R02918, EC 6.1.1.1). Catalysed by tyrosyl-tRNA synthetase: GL50803_0016612.
L-Alanine => L-Alanyl-tRNA. ATP + L-Alanine + tRNA(Ala) <=> AMP + Diphosphate + L-Alanyl-tRNA (R03038, EC 6.1.1.7). Catalysed by alanyl-tRNA synthetase: GL50803_0096460, GL50803_0015078.
L-Arginine => L-Arginyl-tRNA(Arg). ATP + L-Arginine + tRNA(Arg) <=> AMP + Diphosphate + L-Arginyl-tRNA(Arg) (R03646, EC 6.1.1.19). Catalysed by arginyl-tRNA synthetase: GL50803_0010521.
L-Asparagine => L-Asparaginyl-tRNA(Asn). ATP + L-Asparagine + tRNA(Asn) <=> AMP + Diphosphate + L-Asparaginyl-tRNA(Asn) (R03648, EC 6.1.1.22). Catalysed by asparaginyl-tRNA synthetase: GL50803_0014375.
L-Cysteine => L-Cysteinyl-tRNA(Cys). ATP + L-Cysteine + tRNA(Cys) <=> AMP + Diphosphate + L-Cysteinyl-tRNA(Cys) (R03650, EC 6.1.1.16). Catalysed by cysteinyl-tRNA synthetase: GL50803_005867.
L-Glutamine => Glutaminyl-tRNA. ATP + L-Glutamine + tRNA(Gln) <=> AMP + Diphosphate + Glutaminyl-tRNA (R03652, EC 6.1.1.18). Catalysed by glutaminyl-tRNA synthetase: GL50803_009348.
Glycine => Glycyl-tRNA(Gly). ATP + Glycine + tRNA(Gly) <=> AMP + Diphosphate + Glycyl-tRNA(Gly) (R03654, EC 6.1.1.14). Catalysed by glycyl-tRNA synthetase: GL50803_009011.
L-Histidine => L-Histidyl-tRNA(His). ATP + L-Histidine + tRNA(His) <=> AMP + Diphosphate + L-Histidyl-tRNA(His) (R03655, EC 6.1.1.21). Catalysed by histidyl-tRNA synthetase: GL50803_0022808.
L-Isoleucine => L-Isoleucyl-tRNA(Ile). ATP + L-Isoleucine + tRNA(Ile) <=> AMP + Diphosphate + L-Isoleucyl-tRNA(Ile) (R03656, EC 6.1.1.5). Catalysed by isoleucyl-tRNA synthetase: GL50803_00104173.
L-Leucine => L-Leucyl-tRNA. ATP + L-Leucine + tRNA(Leu) <=> AMP + Diphosphate + L-Leucyl-tRNA (R03657, EC 6.1.1.4). Catalysed by leucyl-tRNA synthetase: GL50803_008621.
L-Lysine => L-Lysyl-tRNA. ATP + L-Lysine + tRNA(Lys) <=> AMP + Diphosphate + L-Lysyl-tRNA (R03658, EC 6.1.1.6). Catalysed by lysyl-tRNA synthetase, class II: GL50803_0016766.
L-Methionine => L-Methionyl-tRNA. ATP + L-Methionine + tRNA(Met) <=> AMP + Diphosphate + L-Methionyl-tRNA (R03659, EC 6.1.1.10). Catalysed by methionyl-tRNA synthetase: GL50803_0022204.
L-Phenylalanine => L-Phenylalanyl-tRNA(Phe). ATP + L-Phenylalanine + tRNA(Phe) <=> AMP + Diphosphate + L-Phenylalanyl-tRNA(Phe) (R03660, EC 6.1.1.20). Catalysed by phenylalanyl-tRNA synthetase alpha chain: GL50803_0012162; phenylalanyl-tRNA synthetase beta chain: GL50803_0016760.
L-Proline => L-Prolyl-tRNA(Pro). ATP + L-Proline + tRNA(Pro) <=> AMP + Diphosphate + L-Prolyl-tRNA(Pro) (R03661, EC 6.1.1.15). Catalysed by prolyl-tRNA synthetase: GL50803_0015983.
L-Serine => L-Seryl-tRNA(Ser). ATP + L-Serine + tRNA(Ser) <=> AMP + Diphosphate + L-Seryl-tRNA(Ser) (R03662, EC 6.1.1.11). Catalysed by seryl-tRNA synthetase: GL50803_00101501.
L-Threonine => L-Threonyl-tRNA(Thr). ATP + L-Threonine + tRNA(Thr) <=> AMP + Diphosphate + L-Threonyl-tRNA(Thr) (R03663, EC 6.1.1.3). Catalysed by threonyl-tRNA synthetase: GL50803_0013998.
L-Tryptophan => L-Tryptophanyl-tRNA(Trp). ATP + L-Tryptophan + tRNA(Trp) <=> AMP + Diphosphate + L-Tryptophanyl-tRNA(Trp) (R03664, EC 6.1.1.2). Catalysed by tryptophanyl-tRNA synthetase: GL50803_003032.
L-Valine => L-Valyl-tRNA(Val). ATP + L-Valine + tRNA(Val) <=> AMP + Diphosphate + L-Valyl-tRNA(Val) (R03665, EC 6.1.1.9). Catalysed by valyl-tRNA synthetase: GL50803_0035428.
L-Glutamate => L-Glutamyl-tRNA(Glu). tRNA(Glu) + L-Glutamate + ATP <=> L-Glutamyl-tRNA(Glu) + Diphosphate + AMP (R05578, EC 6.1.1.17). Catalysed by glutamyl-tRNA synthetase: GL50803_0086681.
L-Serine => L-Seryl-tRNA(Sec). ATP + L-Serine + tRNA(Sec) <=> AMP + Diphosphate + L-Seryl-tRNA(Sec) (R08218, EC 6.1.1.11). Catalysed by seryl-tRNA synthetase: GL50803_00101501.

Compounds on the reference map, across all species:
L-Glutamate; Glycine; L-Alanine; L-Lysine; L-Aspartate; L-Arginine; L-Glutamine; L-Serine; L-Methionine; L-Tryptophan; L-Phenylalanine; L-Tyrosine; L-Cysteine; Tetrahydrofolate; L-Leucine; L-Histidine; L-Proline; L-Asparagine; L-Valine; L-Threonine; 10-Formyltetrahydrofolate; L-Isoleucine; L-Alanyl-tRNA; O-Phospho-L-serine; L-Lysyl-tRNA; L-Leucyl-tRNA; L-Arginyl-tRNA(Arg); Glutaminyl-tRNA; Glycyl-tRNA(Gly); L-Methionyl-tRNA; L-Seryl-tRNA(Ser); L-Valyl-tRNA(Val); L-Prolyl-tRNA(Pro); L-Tyrosyl-tRNA(Tyr); L-Aspartyl-tRNA(Asp); L-Glutamyl-tRNA(Glu); L-Histidyl-tRNA(His); L-Threonyl-tRNA(Thr); L-Cysteinyl-tRNA(Cys); L-Isoleucyl-tRNA(Ile); N-Formylmethionyl-tRNA; L-Asparaginyl-tRNA(Asn); L-Phenylalanyl-tRNA(Phe); L-Tryptophanyl-tRNA(Trp); L-Glutamyl-tRNA(Gln); L-Aspartyl-tRNA(Asn); L-Seryl-tRNA(Sec); L-Selenocysteinyl-tRNA(Sec); L-Pyrrolysine; O-Phosphoseryl-tRNA(Sec); O-Phosphoseryl-tRNA(Cys); L-Pyrrolysyl-tRNA(Pyl)

The pathway described above: Aminoacyl-tRNA biosynthesis - Giardia lamblia
KEGG pathway gla00970
Class: Genetic Information Processing > Translation

Related pathways:
Alanine, aspartate and glutamate metabolism; Glycine, serine and threonine metabolism; Cysteine and methionine metabolism; Valine, leucine and isoleucine biosynthesis; Arginine and proline metabolism; Phenylalanine, tyrosine and tryptophan biosynthesis
